Methylglyoxal degradation in Stenotrophomonas acidaminiphila

Class: Secondary metabolite metabolism. Proteins placed by automatic annotation (unreviewed entries).

Sub-pathway: (R)-lactate from methylglyoxal
Step 2 of 2: hydroxyacylglutathione hydrolase (EC 3.1.2.6). Genes: gloB (AOT14_09570, A0A0S1AX79)
  an S-(2-hydroxyacyl)glutathione + H2O = a 2-hydroxy carboxylate + glutathione + H(+) [RHEA:21864]

Not placed at a step:
Other members. Genes: AOT14_03390 (A0A0S1AVH7)
